Pathway: Carotenoid biosynthesis - Glarea lozoyensis
KEGG pathway glz00906
Organism: Glarea lozoyensis (Eukaryotes > Fungi > Ascomycetes > Leotiomycetes)
Projected from a reference pathway through KEGG orthologs, so not all of it need apply to this organism.
Class: Metabolism > Metabolism of terpenoids and polyketides

## Lycopene biosynthesis, geranylgeranyl-PP => lycopene (module M00097, complete in this genome)
1. Geranylgeranyl diphosphate => Prephytoene diphosphate. 2 Geranylgeranyl diphosphate <=> Diphosphate + Prephytoene diphosphate (R02065, EC 2.5.1.32). Catalysed by 15-cis-phytoene synthase / lycopene beta-cyclase: GLAREA_08044.
2. Prephytoene diphosphate => 15-cis-Phytoene. Prephytoene diphosphate <=> Diphosphate + 15-cis-Phytoene (R04218, EC 2.5.1.32). Catalysed by 15-cis-phytoene synthase / lycopene beta-cyclase: GLAREA_08044.
3. 15-cis-Phytoene => 15,9'-dicis-Phytofluene. Reaction R09653. No gene is listed for this step.
4. 15,9'-dicis-Phytofluene => 9,15,9'-tricis-zeta-Carotene. Reaction R09654. No gene is listed for this step.
5. 9,15,9'-tricis-zeta-Carotene => 9,9'-dicis-zeta-Carotene. Reaction R09655. No gene is listed for this step.
6. 9,9'-dicis-zeta-Carotene => 7,9,9'-tricis-Neurosporene. Reaction R09656. No gene is listed for this step.
7. 7,9,9'-tricis-Neurosporene => 7,9,7',9'-tetracis-Lycopene. Reaction R09658. No gene is listed for this step.
8. 7,9,7',9'-tetracis-Lycopene => Lycopene. Reaction R07512. No gene is listed for this step.
9. From the product of step 2: 15-cis-Phytoene => all-trans-Phytofluene. 15-cis-Phytoene + Acceptor <=> all-trans-Phytofluene + Reduced acceptor (R09692, EC 1.3.99.30). Catalysed by phytoene desaturase (3,4-didehydrolycopene-forming): GLAREA_08046.
10. all-trans-Phytofluene => all-trans-zeta-Carotene. all-trans-Phytofluene + Acceptor <=> all-trans-zeta-Carotene + Reduced acceptor (R04787, EC 1.3.99.30). Catalysed by phytoene desaturase (3,4-didehydrolycopene-forming): GLAREA_08046.
11. all-trans-zeta-Carotene => all-trans-Neurosporene. all-trans-zeta-Carotene + Reduced acceptor + Oxygen <=> all-trans-Neurosporene + 2 H2O + Acceptor (R04798, EC 1.3.99.30). Catalysed by phytoene desaturase (3,4-didehydrolycopene-forming): GLAREA_08046.
12. all-trans-Neurosporene => Lycopene. all-trans-Neurosporene + Reduced acceptor + Oxygen <=> Lycopene + Acceptor + 2 H2O (R04800, EC 1.3.99.30). Catalysed by phytoene desaturase (3,4-didehydrolycopene-forming): GLAREA_08046.

## Neurosporaxanthin biosynthesis, fungi, lycopene => neurosporaxanthin (module M01042, partly present)
1. Lycopene => 3,4-Dehydrolycopene. Lycopene + Reduced acceptor + Oxygen <=> 3,4-Dehydrolycopene + Acceptor + H2O (R07518, EC 1.3.99.30). Catalysed by phytoene desaturase (3,4-didehydrolycopene-forming): GLAREA_08046.
2. 3,4-Dehydrolycopene <=> Torulene (R10508, EC 5.5.1.19). Catalysed by 15-cis-phytoene synthase / lycopene beta-cyclase: GLAREA_08044.
3. Torulene => 4'-Apo-beta,psi-caroten-4'-al. Reaction R09782. No gene is listed for this step.
4. 4'-Apo-beta,psi-caroten-4'-al => Neurosporaxanthin. 4'-Apo-beta,psi-caroten-4'-al + NAD+ + H2O <=> Neurosporaxanthin + NADH + H+ (R09783, EC 1.2.1.82). Catalysed by beta-apo-4'-carotenal oxygenase: GLAREA_10198.

## Further reactions
* Lycopene <=> gamma-Carotene (R05341, EC 5.5.1.19). Catalysed by 15-cis-phytoene synthase / lycopene beta-cyclase: GLAREA_08044.
* gamma-Carotene <=> beta-Carotene (R03824, EC 5.5.1.19). Catalysed by 15-cis-phytoene synthase / lycopene beta-cyclase: GLAREA_08044.
* Prephytoene diphosphate => 15-cis-Phytoene. Prephytoene diphosphate <=> all-trans-Phytoene + Diphosphate (R07270, EC 2.5.1.32). Catalysed by 15-cis-phytoene synthase / lycopene beta-cyclase: GLAREA_08044.

## Modules complete in this genome
* Lycopene biosynthesis, geranylgeranyl-PP => lycopene (M00097)
